Glycerophospholipid metabolism - Rhinolophus ferrumequinum (greater horseshoe bat)
KEGG pathway rfq00564
Organism: Rhinolophus ferrumequinum (greater horseshoe bat) (Eukaryotes > Animals > Mammals > Chiroptera)
Projected from a reference pathway through KEGG orthologs, so not all of it need apply to this organism.
Class: Metabolism > Lipid metabolism

[Phosphatidylcholine (PC) biosynthesis, choline => PC (module M00090, complete in this genome)]
Step 1: Choline => Choline phosphate. ATP + Choline <=> ADP + Choline phosphate (R01021, EC 2.7.1.32). Catalysed by choline/ethanolamine kinase: CHKB (117028687), CHKA (117030651).
Step 2: Choline phosphate => CDP-choline. CTP + Choline phosphate <=> Diphosphate + CDP-choline (R01890, EC 2.7.7.15). Catalysed by choline-phosphate cytidylyltransferase: PCYT1B (117026378), PCYT1A (117031340).
Step 3: CDP-choline => Phosphatidylcholine. CDP-choline + 1,2-Diacyl-sn-glycerol <=> CMP + Phosphatidylcholine (R01321, EC 2.7.8.2). Catalysed by diacylglycerol cholinephosphotransferase: CHPT1 (117028348); choline/ethanolamine phosphotransferase: CEPT1 (117015216).

[Phosphatidylcholine (PC) biosynthesis, PE => PC (module M00091, complete in this genome)]
Step 1: Phosphatidylethanolamine => Phosphatidyl-N-methylethanolamine. S-Adenosyl-L-methionine + Phosphatidylethanolamine <=> S-Adenosyl-L-homocysteine + Phosphatidyl-N-methylethanolamine (R02056, EC 2.1.1.17). Catalysed by phosphatidylethanolamine/phosphatidyl-N-methylethanolamine N-methyltransferase: PEMT (117013418).
Step 2: Phosphatidyl-N-methylethanolamine => Phosphatidyl-N-dimethylethanolamine. S-Adenosyl-L-methionine + Phosphatidyl-N-methylethanolamine <=> S-Adenosyl-L-homocysteine + Phosphatidyl-N-dimethylethanolamine (R03424, EC 2.1.1.71). Catalysed by phosphatidylethanolamine/phosphatidyl-N-methylethanolamine N-methyltransferase: PEMT.
Step 3: Phosphatidyl-N-dimethylethanolamine => Phosphatidylcholine. S-Adenosyl-L-methionine + Phosphatidyl-N-dimethylethanolamine <=> S-Adenosyl-L-homocysteine + Phosphatidylcholine (R01320, EC 2.1.1.71). Catalysed by phosphatidylethanolamine/phosphatidyl-N-methylethanolamine N-methyltransferase: PEMT.

[Phosphatidylethanolamine (PE) biosynthesis, ethanolamine => PE (module M00092, complete in this genome)]
Step 1: Ethanolamine => Ethanolamine phosphate. ATP + Ethanolamine <=> ADP + Ethanolamine phosphate (R01468, EC 2.7.1.82). Catalysed by ethanolamine kinase: ETNK2 (117014769), ETNK1 (117028282); choline/ethanolamine kinase: CHKB, CHKA.
Step 2: Ethanolamine phosphate => CDP-ethanolamine. CTP + Ethanolamine phosphate <=> Diphosphate + CDP-ethanolamine (R02038, EC 2.7.7.14). Catalysed by ethanolamine-phosphate cytidylyltransferase: PCYT2 (117013775).
Step 3: CDP-ethanolamine => Phosphatidylethanolamine. CDP-ethanolamine + 1,2-Diacyl-sn-glycerol <=> CMP + Phosphatidylethanolamine (R02057, EC 2.7.8.1). Catalysed by ethanolaminephosphotransferase: SELENOI (117032844); choline/ethanolamine phosphotransferase: CEPT1.

[Phosphatidylethanolamine (PE) biosynthesis, PA => PS => PE (module M00093, partly present)]
Step 1: Phosphatidate => CDP-diacylglycerol. CTP + Phosphatidate <=> Diphosphate + CDP-diacylglycerol (R01799, EC 2.7.7.41). Catalysed by phosphatidate cytidylyltransferase: CDS2 (117015711), CDS1 (117022249).
Step 2: CDP-diacylglycerol => Phosphatidylserine. Reaction R01800. No gene is listed for this step.
Step 3: Phosphatidylserine => Phosphatidylethanolamine. Phosphatidylserine <=> Phosphatidylethanolamine + CO2 (R02055, EC 4.1.1.65). Catalysed by phosphatidylserine decarboxylase: PISD (117017257).

[Further reactions]
Choline => Acetylcholine. Acetyl-CoA + Choline <=> CoA + Acetylcholine (R01023, EC 2.3.1.6). Catalysed by choline O-acetyltransferase: CHAT (117035757).
Acetylcholine => Choline. Acetylcholine + H2O <=> Choline + Acetate (R01026, EC 3.1.1.7). Catalysed by acetylcholinesterase: ACHE (117024936).
Choline phosphate => Choline. Choline phosphate + H2O <=> Choline + Orthophosphate (R06871, EC 3.1.3.75). Catalysed by phosphoethanolamine/phosphocholine phosphatase: PHOSPHO1 (117013105).
Phosphatidylcholine => Phosphatidate. Phosphatidylcholine + H2O <=> Phosphatidate + Choline (R01310, EC 3.1.4.4). Catalysed by phospholipase D1/2: PLD2 (117013723), PLD1 (117034828); phospholipase D3/4: PLD4 (117022797), PLD3 (117035081).
Phosphatidate => 1,2-Diacyl-sn-glycerol. Phosphatidate + H2O <=> 1,2-Diacyl-sn-glycerol + Orthophosphate (R02239, EC 3.1.3.4). Catalysed by phospholipid phosphatase: PLPP1 (117024873), PLPP3 (117026967), PLPP2 (117037640); phosphatidate phosphatase LPIN: LPIN2 (117011763), LPIN3 (117015837), LPIN1 (117032949); diacylglycerol diphosphate phosphatase / phosphatidate phosphatase: PLPP5 (117021290), PLPP4 (117036089).
1,2-Diacyl-sn-glycerol => Phosphatidate. ATP + 1,2-Diacyl-sn-glycerol <=> ADP + Phosphatidate (R02240, EC 2.7.1.107). Catalysed by diacylglycerol kinase (ATP): DGKB (117012554), DGKE (117012912), DGKK (117016278), DGKI (117018191), DGKH (117021360), DGKQ (117022507), DGKD (117025744), DGKA (117028396), DGKZ (117029807), DGKG (117034990).
Phosphatidylcholine => 1-Acyl-sn-glycero-3-phosphocholine. Phosphatidylcholine + H2O <=> 1-Acyl-sn-glycero-3-phosphocholine + Fatty acid (R01315, EC 3.1.1.4). Catalysed by secretory phospholipase A2: PLA2G3 (117017628), PLA2G1B (117017782), 117019496, PLA2G12A (117022211), PLA2G5 (117026522), PLA2G2A (117026523), PLA2G2F (117027236), PLA2G2D (117027266), PLA2G2C (117027682), PLA2G2E (117027837), PLA2G12B (117036414); phospholipase B1, membrane-associated: PLB1 (117033394); cytosolic phospholipase A2: PLA2G4A (117014282), PLA2G4F (117022803), PLA2G4E (117022823), PLA2G4D (117023696); calcium-independent phospholipase A2: PLA2G6 (117029004); HRAS-like suppressor 3: 117030140.
1-Acyl-sn-glycero-3-phosphocholine => Phosphatidylcholine. Acyl-CoA + 1-Acyl-sn-glycero-3-phosphocholine <=> CoA + Phosphatidylcholine (R01318, EC 2.3.1.23). Catalysed by lysophosphatidylcholine acyltransferase / lyso-PAF acetyltransferase: LPCAT1 (117024776), 117027104, LPCAT2 (117035046); lysophospholipid acyltransferase: LPCAT4 (117023955); lysophospholipid acyltransferase 5: LPCAT3 (117028518).
Phosphatidylcholine => 2-Acyl-sn-glycero-3-phosphocholine. Phosphatidylcholine + H2O <=> 2-Acyl-sn-glycero-3-phosphocholine + Fatty acid (R01316, EC 3.1.1.32). Catalysed by HRAS-like suppressor 3: 117030140.
Phosphatidylcholine => 1-Acyl-sn-glycero-3-phosphocholine. Phosphatidylcholine + Sterol <=> 1-Acyl-sn-glycero-3-phosphocholine + Steryl ester (R02114, EC 2.3.1.43). Catalysed by lecithin-cholesterol acyltransferase: LCAT (117034796).
1-Acyl-sn-glycero-3-phosphocholine => sn-Glycero-3-phosphocholine. 1-Acyl-sn-glycero-3-phosphocholine + H2O <=> sn-Glycero-3-phosphocholine + Fatty acid (R02746, EC 3.1.1.5). Catalysed by lysophospholipase I: LYPLA1 (117033809); lysophospholipase III: PLA2G15 (117035270); phospholipase B1, membrane-associated: PLB1; lysophospholipid hydrolase: PNPLA7 (117032031), PNPLA6 (117037542).
sn-Glycero-3-phosphocholine => sn-Glycerol 3-phosphate + Choline. sn-Glycero-3-phosphocholine + H2O <=> Choline + sn-Glycerol 3-phosphate (R01030, EC 3.1.4.2). Catalysed by glycerophosphocholine phosphodiesterase GPCPD1: GPCPD1 (117015623); glycerophosphocholine phosphodiesterase: GDPD5 (117030414).
sn-Glycerol 3-phosphate <=> Glycerone phosphate. sn-Glycerol 3-phosphate + NAD+ <=> Glycerone phosphate + NADH + H+ (R00842, EC 1.1.1.8). Catalysed by glycerol-3-phosphate dehydrogenase (NAD+): GPD1 (117028210), GPD1L (117036896).
Glycerone phosphate => Acylglycerone phosphate. Acyl-CoA + Glycerone phosphate <=> CoA + Acylglycerone phosphate (R01013, EC 2.3.1.42). Catalysed by glyceronephosphate O-acyltransferase: GNPAT (117018487).
1-Acyl-sn-glycerol 3-phosphate => Phosphatidate. Phosphatidate + CoA <=> 1-Acyl-sn-glycerol 3-phosphate + Acyl-CoA (R02241, EC 2.3.1.51). Catalysed by lysophosphatidate acyltransferase: AGPAT1 (117016979), AGPAT2 (117031842); lysocardiolipin and lysophospholipid acyltransferase: LCLAT1 (117032835); lysophospholipid acyltransferase 1/2: MBOAT1 (117026525), MBOAT2 (117033047); lysophosphatidic acid acyltransferase / lysophosphatidylinositol acyltransferase: AGPAT4 (117020888), AGPAT3 (117035702); lysophosphatidiate acyltransferase: AGPAT5 (117021404).
sn-Glycerol 3-phosphate <=> Glycerone phosphate. sn-Glycerol 3-phosphate + FAD <=> Glycerone phosphate + FADH2 (R00848, EC 1.1.5.3). Catalysed by glycerol-3-phosphate dehydrogenase: GPD2 (117025888).
sn-Glycerol 3-phosphate => 1-Acyl-sn-glycerol 3-phosphate. sn-Glycerol 3-phosphate + Acyl-CoA <=> 1-Acyl-sn-glycerol 3-phosphate + CoA (R00851, EC 2.3.1.15). Catalysed by glycerol-3-phosphate O-acyltransferase 1/2: GPAT2 (117019324), GPAM (117035950); glycerol-3-phosphate O-acyltransferase 3/4: GPAT4 (117021301), GPAT3 (117022493).
CDP-glycerol => sn-Glycerol 3-phosphate. CDP-glycerol + H2O <=> CMP + sn-Glycerol 3-phosphate (R00855, EC 3.6.1.16). Catalysed by manganese-dependent ADP-ribose/CDP-alcohol diphosphatase: ADPRM (117012874).
Phosphatidylcholine => Phosphatidylserine. Phosphatidylcholine + L-Serine <=> Phosphatidylserine + Choline (R07377). Catalysed by phosphatidylserine synthase 1: PTDSS1 (117033668).
Phosphatidylserine => 2-Acyl-sn-glycero-3-phosphoserine. Phosphatidylserine + H2O <=> 2-Acyl-sn-glycero-3-phosphoserine + Fatty acid (R04034, EC 3.1.1.111, 3.1.1.32). Catalysed by phosphatidylserine sn-1 acylhydrolase: PLA1A (117037702); HRAS-like suppressor 3: 117030140.
2-Acyl-sn-glycero-3-phosphocholine => sn-Glycero-3-phosphocholine. 2-Acyl-sn-glycero-3-phosphocholine + H2O <=> sn-Glycero-3-phosphocholine + Fatty acid (R02747, EC 3.1.1.5). Catalysed by lysophospholipase II: LYPLA2 (117027671), 117034681; phospholipase B1, membrane-associated: PLB1; lysophospholipid hydrolase: PNPLA7, PNPLA6.
Phosphatidylethanolamine => Phosphatidate. Phosphatidylethanolamine + H2O <=> Ethanolamine + Phosphatidate (R02051, EC 3.1.4.4). Catalysed by phospholipase D1/2: PLD2, PLD1; phospholipase D3/4: PLD4, PLD3.
Phosphatidylethanolamine => Ethanolamine phosphate + 1,2-Diacyl-sn-glycerol. Phosphatidylethanolamine + H2O <=> 1,2-Diacyl-sn-glycerol + Ethanolamine phosphate (R02052, EC 3.1.4.62). Catalysed by sphingomyelin synthase / ceramide phosphoethanolamine synthase / phosphatidylethanolamine phospholipase C: SGMS2 (117022353), SGMS1 (117035945); ceramide phosphoethanolamine synthase / phosphatidylethanolamine phospholipase C: SAMD8 (117036028).
Ethanolamine phosphate => Acetaldehyde. Ethanolamine phosphate + H2O <=> Acetaldehyde + Ammonia + Orthophosphate (R00748, EC 4.2.3.2). Catalysed by ethanolamine-phosphate phospho-lyase: ETNPPL (117022329).
Ethanolamine phosphate => Ethanolamine. Ethanolamine phosphate + H2O <=> Ethanolamine + Orthophosphate (R06870, EC 3.1.3.75). Catalysed by phosphoethanolamine/phosphocholine phosphatase: PHOSPHO1.
Phosphatidylethanolamine => 1-Acyl-sn-glycero-3-phosphoethanolamine. Phosphatidylethanolamine + H2O <=> 1-Acyl-sn-glycero-3-phosphoethanolamine + Fatty acid (R02053, EC 3.1.1.4). Catalysed by secretory phospholipase A2: PLA2G3, PLA2G1B, 117019496, PLA2G12A, PLA2G5, PLA2G2A, PLA2G2F, PLA2G2D, PLA2G2C, PLA2G2E, PLA2G12B; phospholipase B1, membrane-associated: PLB1; cytosolic phospholipase A2: PLA2G4A, PLA2G4F, PLA2G4E, PLA2G4D; calcium-independent phospholipase A2: PLA2G6; HRAS-like suppressor 3: 117030140.
1-Acyl-sn-glycero-3-phosphoethanolamine => sn-Glycero-3-phosphoethanolamine. 1-Acyl-sn-glycero-3-phosphoethanolamine + H2O <=> Fatty acid + sn-Glycero-3-phosphoethanolamine (R03416, EC 3.1.1.5). Catalysed by lysophospholipase I: LYPLA1; phospholipase B1, membrane-associated: PLB1; lysophospholipid hydrolase: PNPLA7, PNPLA6.
sn-Glycero-3-phosphoethanolamine => Ethanolamine + sn-Glycerol 3-phosphate. sn-Glycero-3-phosphoethanolamine + H2O <=> Ethanolamine + sn-Glycerol 3-phosphate (R01470, EC 3.1.4.2). Catalysed by glycerophosphocholine phosphodiesterase GPCPD1: GPCPD1; glycerophosphocholine phosphodiesterase: GDPD5.
1-Acyl-sn-glycero-3-phosphoethanolamine => Phosphatidylethanolamine. Phosphatidylethanolamine + CoA <=> 1-Acyl-sn-glycero-3-phosphoethanolamine + Acyl-CoA (R04480, EC 2.3.1.23). Catalysed by lysophospholipid acyltransferase: LPCAT4; lysophospholipid acyltransferase 5: LPCAT3; lysophospholipid acyltransferase 1/2: MBOAT1, MBOAT2.
Phosphatidylethanolamine => 2-Acyl-sn-glycero-3-phosphoethanolamine. Phosphatidylethanolamine + H2O <=> 2-Acyl-sn-glycero-3-phosphoethanolamine + Fatty acid (R02054, EC 3.1.1.32). Catalysed by HRAS-like suppressor 3: 117030140.
2-Acyl-sn-glycero-3-phosphoethanolamine => sn-Glycero-3-phosphoethanolamine. 2-Acyl-sn-glycero-3-phosphoethanolamine + H2O <=> Fatty acid + sn-Glycero-3-phosphoethanolamine (R03417, EC 3.1.1.5). Catalysed by lysophospholipase II: LYPLA2, 117034681; phospholipase B1, membrane-associated: PLB1; lysophospholipid hydrolase: PNPLA7, PNPLA6.
Phosphatidylethanolamine => Phosphatidylserine. Phosphatidylethanolamine + L-Serine <=> Phosphatidylserine + Ethanolamine (R07376, EC 2.7.8.29). Catalysed by phosphatidylserine synthase 2: PTDSS2 (117029894).
CDP-diacylglycerol => Phosphatidylglycerophosphate. CDP-diacylglycerol + sn-Glycerol 3-phosphate <=> CMP + Phosphatidylglycerophosphate (R01801, EC 2.7.8.5). Catalysed by CDP-diacylglycerol---glycerol-3-phosphate 3-phosphatidyltransferase: PGS1 (117012744).
CDP-diacylglycerol + Phosphatidylglycerol => Cardiolipin. Phosphatidylglycerol + CDP-diacylglycerol <=> Cardiolipin + CMP (R02030, EC 2.7.8.41). Catalysed by cardiolipin synthase (CMP-forming): CRLS1 (117016123).
Monolysocardiolipin => Cardiolipin. Acyl-CoA + Monolysocardiolipin <=> CoA + Cardiolipin (R09037, EC 2.3.1.-). Catalysed by monolysocardiolipin acyltransferase: TAFAZZIN (117030021); lysocardiolipin and lysophospholipid acyltransferase: LCLAT1.
CDP-diacylglycerol => 1-Phosphatidyl-D-myo-inositol. CDP-diacylglycerol + myo-Inositol <=> CMP + 1-Phosphatidyl-D-myo-inositol (R01802, EC 2.7.8.11). Catalysed by CDP-diacylglycerol--inositol 3-phosphatidyltransferase: CDIPT (117019753).
1-Acylglycerophosphoinositol => 1-Phosphatidyl-D-myo-inositol. Acyl-CoA + 1-Acylglycerophosphoinositol <=> CoA + 1-Phosphatidyl-D-myo-inositol (R09034, EC 2.3.1.-). Catalysed by lysocardiolipin and lysophospholipid acyltransferase: LCLAT1; lysophospholipid acyltransferase 7: MBOAT7 (117034505); lysophosphatidic acid acyltransferase / lysophosphatidylinositol acyltransferase: AGPAT4, AGPAT3.
1-Acyl-sn-glycero-3-phosphoserine => Phosphatidylserine. Acyl-CoA + 1-Acyl-sn-glycero-3-phosphoserine <=> CoA + Phosphatidylserine (R09035, EC 2.3.1.-). Catalysed by lysophospholipid acyltransferase: LPCAT4; lysophospholipid acyltransferase 5: LPCAT3; lysophospholipid acyltransferase 1/2: MBOAT1, MBOAT2.
1-Acyl-sn-glycero-3-phosphoglycerol => Phosphatidylglycerol. Acyl-CoA + 1-Acyl-sn-glycero-3-phosphoglycerol <=> CoA + Phosphatidylglycerol (R09036, EC 2.3.1.-). Catalysed by lysophosphatidylcholine acyltransferase / lyso-PAF acetyltransferase: LPCAT1, 117027104, LPCAT2; lysophospholipid acyltransferase: LPCAT4; lysocardiolipin and lysophospholipid acyltransferase: LCLAT1; lysophosphatidylglycerol acyltransferase 1: LPGAT1 (117014275).

[Modules complete in this genome]
Phosphatidylcholine (PC) biosynthesis, choline => PC (M00090)
Phosphatidylcholine (PC) biosynthesis, PE => PC (M00091)
Phosphatidylethanolamine (PE) biosynthesis, ethanolamine => PE (M00092)
